Q fever
Mus musculus, Rat Genome Database disease ontology annotations

A primary bacterial infectious disease that is a zoonotic infectious disease affecting multiple organs, has material basis in Coxiella burnetii, which is transmitted by inhalation of air contaminated by barnyard dust containing dried placental material, birth fluids, or excreta of infected herd animals, transmitted by ingestion of contaminated milk, transmitted by tick bites and transmitted by contact with infected person. The infection has symptom fever, has symptom headache, has symptom cough, has symptom pleuritic chest pain, has symptom myalgia and has symptom arthralgia.

Identifier: DOID:11100
Synonyms: Acute Q Fever; Acute Q Fevers; Chronic Q Fever; Chronic Q Fevers; Coxiella burnetii Fever; Coxiella burnetii Fevers
Parent terms: is a primary bacterial infectious disease; is a Gram-Negative Bacterial Infections
Evidence codes: ISO sequence orthology

Genes annotated directly (6):
- Ada (adenosine deaminase): ISO PMID:9255891
- Dhcr24 (24-dehydrocholesterol reductase): ISO from CTD PMID:16469060
- Flot1 (flotillin 1): ISO from CTD PMID:16469060
- Hmgcr (3-hydroxy-3-methylglutaryl-Coenzyme A reductase): ISO from CTD PMID:16469060
- Ldlr (low density lipoprotein receptor): ISO from CTD PMID:16469060
- Lss (lanosterol synthase): ISO from CTD PMID:16469060
